MapMan bin: Lipid metabolism > sphingolipid biosynthesis > serine C-palmitoyltransferase complex > catalytic subunit LCB2
Species: Eragrostis curvula
Database: MapMan bin assignment (PLAZA 5.0)
Identifier: 5.4.1.2
Parent bin: Lipid metabolism > sphingolipid biosynthesis > serine C-palmitoyltransferase complex

Genes assigned to this bin (2):
- EJB05_16459
- EJB05_27745
